Pathway: Phenylalanine metabolism - Francisella philomiragia GA01-2794
KEGG pathway fpz00360
Organism: Francisella philomiragia GA01-2794 (Prokaryotes > Bacteria > other Gammaproteobacteria > Francisella)
Genes are placed on KEGG's reference pathway by orthology. The organism may not use every step.
Class: Metabolism > Amino acid metabolism

## Reactions
- Phenylpyruvate <=> L-Phenylalanine. L-Phenylalanine + 2-Oxoglutarate <=> Phenylpyruvate + L-Glutamate (R00694, EC 2.6.1.1, 2.6.1.9). Catalysed by aspartate aminotransferase: LA55_2025, LA55_406, LA55_1205; histidinol-phosphate aminotransferase: hisC (LA55_1302).
- L-Phenylalanine => 2-Phenylacetamide. L-Phenylalanine + Oxygen <=> 2-Phenylacetamide + CO2 (R00698, EC 1.11.1.21). Catalysed by catalase-peroxidase: katG (LA55_648).
